EMBL GEMs Poseidonocella pacifica DSM 29316: Glycerophospholipid metabolism
Organism: Poseidonocella pacifica DSM 29316
117 reactions and 13 genes.
The model file names no subsystems; reactions are grouped by the subsystem or pathway that their identifiers have in BiGG, VMH, KEGG or MetaCyc, so a group may be only a fragment of its pathway.

1. 2-acyl-glycerophospho-ethanolamine acyltransferase (n-C12:0)
   2-Acyl-sn-glycero-3-phosphoethanolamine (n-C12:0) + ATP + Dodecanoate (n-C12:0) → AMP + Phosphatidylethanolamine (didodecanoyl, n-C12:0) + Diphosphate  (cytosol)

2. 2-acyl-glycerophospho-ethanolamine acyltransferase (n-C14:0)
   2-Acyl-sn-glycero-3-phosphoethanolamine (n-C14:0) + ATP + Tetradecanoate (n-C14:0) → AMP + Phosphatidylethanolamine (ditetradecanoyl, n-C14:0) + Diphosphate  (cytosol)

3. 2-acyl-glycerophospho-ethanolamine acyltransferase (n-C18:1)
   2-Acyl-sn-glycero-3-phosphoethanolamine (n-C18:1) + ATP + Octadecenoate (n-C18:1) → AMP + Phosphatidylethanolamine (dioctadec-11-enoyl, n-C18:1) + Diphosphate  (cytosol)

4. Acyl-(acyl carrier protein):phosphate acyltransferase (C12:0)
   Dodecanoyl-ACP (n-C12:0ACP) + H+ + Phosphate → Acyl carrier protein + Dodecanoly-phosphate (n-C12:0)  (cytosol)
   Genes: WP_092060674.1 or (WP_092060607.1 and WP_092060674.1)

5. Acyl-phosphate:glycerol-3-phosphate acyltransferase (C12:0)
   Dodecanoly-phosphate (n-C12:0) + Glycerol 3-phosphate → 1-dodecanoyl-sn-glycerol 3-phosphate + H+ + Phosphate  (cytosol)
   Genes: WP_092064585.1

6. 1-tetradecanoyl-sn-glycerol 3-phosphate O-acyltransferase (n-C12:0), EC 2.3.1.51
   1-dodecanoyl-sn-glycerol 3-phosphate + Dodecanoyl-ACP (n-C12:0ACP) → Acyl carrier protein + 1,2-didodecanoyl-sn-glycerol 3-phosphate  (cytosol)
   Genes: WP_092062837.1

7. CDP-diacylglycerol synthetase (n-C12:0), EC 2.7.7.41
   CTP + H+ + 1,2-didodecanoyl-sn-glycerol 3-phosphate → CDP-1,2-didodecanoylglycerol + Diphosphate  (cytosol)
   Genes: WP_092060530.1

8. Phosphatidylglycerol synthase (n-C12:0), EC 2.7.8.5
   CDP-1,2-didodecanoylglycerol + Glycerol 3-phosphate → CMP + H+ + Phosphatidylglycerophosphate (didodecanoyl, n-C12:0)  (cytosol)
   Genes: WP_092062988.1

9. Phosphatidylglycerol phosphate phosphatase (n-C14:0), EC 3.1.3.27
   H2O + Phosphatidylglycerophosphate (didodecanoyl, n-C12:0) → Phosphatidylglycerol (didodecanoyl, n-C12:0) + Phosphate  (cytosol)
   Genes: WP_092062515.1

10. Acyl-(acyl carrier protein):phosphate acyltransferase (C14:0)
   H+ + Myristoyl-ACP (n-C14:0ACP) + Phosphate → Acyl carrier protein + Tetradecanoyl-phosphate (n-C14:0)  (cytosol)
   Genes: WP_092060674.1 or (WP_092060607.1 and WP_092060674.1)

11. Acyl-phosphate:glycerol-3-phosphate acyltransferase (C14:0)
   Glycerol 3-phosphate + Tetradecanoyl-phosphate (n-C14:0) → 1-tetradecanoyl-sn-glycerol 3-phosphate + H+ + Phosphate  (cytosol)
   Genes: WP_092064585.1

12. 1-tetradecanoyl-sn-glycerol 3-phosphate O-acyltransferase (n-C14:0), EC 2.3.1.51
   1-tetradecanoyl-sn-glycerol 3-phosphate + Myristoyl-ACP (n-C14:0ACP) → Acyl carrier protein + 1,2-ditetradecanoyl-sn-glycerol 3-phosphate  (cytosol)
   Genes: WP_092062837.1

13. CDP-diacylglycerol synthetase (n-C14:0), EC 2.7.7.41
   CTP + H+ + 1,2-ditetradecanoyl-sn-glycerol 3-phosphate → CDP-1,2-ditetradecanoylglycerol + Diphosphate  (cytosol)
   Genes: WP_092060530.1

14. Phosphatidylglycerol synthase (n-C14:0)
   CDP-1,2-ditetradecanoylglycerol + Glycerol 3-phosphate → CMP + H+ + Phosphatidylglycerophosphate (ditetradecanoyl, n-C14:0)  (cytosol)
   Genes: WP_092062988.1

15. Phosphatidylglycerol phosphate phosphatase (n-C14:0)
   H2O + Phosphatidylglycerophosphate (ditetradecanoyl, n-C14:0) → Phosphatidylglycerol (ditetradecanoyl, n-C14:0) + Phosphate  (cytosol)
   Genes: WP_092062515.1

16. Acyl-(acyl carrier protein):phosphate acyltransferase (C14:1)
   H+ + Phosphate + Cis-tetradec-7-enoyl-[acyl-carrier protein] (n-C14:1) → Acyl carrier protein + Tetradecanoyl-phosphate (n-C14:1)  (cytosol)
   Genes: WP_092060674.1 or (WP_092060607.1 and WP_092060674.1)

17. Acyl-phosphate:glycerol-3-phosphate acyltransferase (C14:1)
   Glycerol 3-phosphate + Tetradecanoyl-phosphate (n-C14:1) → 1-tetradec-7-enoyl-sn-glycerol 3-phosphate + H+ + Phosphate  (cytosol)
   Genes: WP_092064585.1

18. 1-tetradec-7-enoyl-sn-glycerol 3-phosphate O-acyltransferase (n-C14:1), EC 2.3.1.51
   1-tetradec-7-enoyl-sn-glycerol 3-phosphate + Cis-tetradec-7-enoyl-[acyl-carrier protein] (n-C14:1) → Acyl carrier protein + 1,2-ditetradec-7-enoyl-sn-glycerol 3-phosphate  (cytosol)

19. CDP-diacylglycerol synthetase (n-C14:1), EC 2.7.7.41
   CTP + H+ + 1,2-ditetradec-7-enoyl-sn-glycerol 3-phosphate → CDP-1,2-ditetradec-7-enoylglycerol + Diphosphate  (cytosol)
   Genes: WP_092060530.1

20. Phosphatidylglycerol synthase (n-C14:1)
   CDP-1,2-ditetradec-7-enoylglycerol + Glycerol 3-phosphate → CMP + H+ + Phosphatidylglycerophosphate (ditetradec-7-enoyl, n-C14:1)  (cytosol)
   Genes: WP_092062988.1

21. Phosphatidylglycerol phosphate phosphatase (n-C14:1)
   H2O + Phosphatidylglycerophosphate (ditetradec-7-enoyl, n-C14:1) → Phosphatidylglycerol (ditetradec-7-enoyl, n-C14:1) + Phosphate  (cytosol)
   Genes: WP_092062515.1

22. Phosphatidylserine syntase (n-C14:1)
   CDP-1,2-ditetradec-7-enoylglycerol + L-Serine → CMP + H+ + Phosphatidylserine (ditetradec-7-enoyl, n-C14:1)  (cytosol)

23. Phosphatidylserine decarboxylase (n-C14:1)
   H+ + Phosphatidylserine (ditetradec-7-enoyl, n-C14:1) → CO2 + Phosphatidylethanolamine (ditetradec-7-enoyl, n-C14:1)  (cytosol)

24. Acyl-(acyl carrier protein):phosphate acyltransferase (C16:0)
   H+ + Palmitoyl-ACP (n-C16:0ACP) + Phosphate → Acyl carrier protein + Hexadecanoyl-phosphate (n-C16:0)  (cytosol)
   Genes: WP_092060674.1 or (WP_092060607.1 and WP_092060674.1)

25. Acyl-phosphate:glycerol-3-phosphate acyltransferase (C16:0)
   Glycerol 3-phosphate + Hexadecanoyl-phosphate (n-C16:0) → 1-hexadecanoyl-sn-glycerol 3-phosphate + H+ + Phosphate  (cytosol)
   Genes: WP_092064585.1

26. 1-hexadecanoyl-sn-glycerol 3-phosphate O-acyltransferase (n-C16:0), EC 2.3.1.51
   1-hexadecanoyl-sn-glycerol 3-phosphate + Palmitoyl-ACP (n-C16:0ACP) → Acyl carrier protein + 1,2-dihexadecanoyl-sn-glycerol 3-phosphate  (cytosol)
   Genes: WP_092062837.1

27. CDP-diacylglycerol synthetase (n-C16:0), EC 2.7.7.41
   CTP + H+ + 1,2-dihexadecanoyl-sn-glycerol 3-phosphate → CDP-1,2-dihexadecanoylglycerol + Diphosphate  (cytosol)
   Genes: WP_092060530.1

28. Phosphatidylglycerol synthase (n-C16:0), EC 2.7.8.5
   CDP-1,2-dihexadecanoylglycerol + Glycerol 3-phosphate → CMP + H+ + Phosphatidylglycerophosphate (dihexadecanoyl, n-C16:0)  (cytosol)
   Genes: WP_092062988.1

29. Phosphatidylglycerol phosphate phosphatase (n-C16:0), EC 3.1.3.27
   H2O + Phosphatidylglycerophosphate (dihexadecanoyl, n-C16:0) → Phosphatidylglycerol (dihexadecanoyl, n-C16:0) + Phosphate  (cytosol)
   Genes: WP_092062515.1

30. Phosphatidylserine syntase (n-C16:0), EC 2.7.8.8
   CDP-1,2-dihexadecanoylglycerol + L-Serine → CMP + H+ + Phosphatidylserine (dihexadecanoyl, n-C16:0)  (cytosol)

31. Phosphatidylserine decarboxylase (n-C16:0), EC 4.1.1.65
   H+ + Phosphatidylserine (dihexadecanoyl, n-C16:0) → CO2 + Phosphatidylethanolamine (dihexadecanoyl, n-C16:0)  (cytosol)

32. Acyl-(acyl carrier protein):phosphate acyltransferase (C16:1)
   H+ + Cis-hexadec-9-enoyl-[acyl-carrier protein] (n-C16:1) + Phosphate → Acyl carrier protein + Hexadecanoyl-phosphate (n-C16:1)  (cytosol)
   Genes: WP_092060674.1 or (WP_092060607.1 and WP_092060674.1)

33. Acyl-phosphate:glycerol-3-phosphate acyltransferase (C16:1)
   Glycerol 3-phosphate + Hexadecanoyl-phosphate (n-C16:1) → 1-hexadec-9-enoyl-sn-glycerol 3-phosphate + H+ + Phosphate  (cytosol)
   Genes: WP_092064585.1

34. 1-hexadec-7-enoyl-sn-glycerol 3-phosphate O-acyltransferase (n-C16:1), EC 2.3.1.51
   1-hexadec-9-enoyl-sn-glycerol 3-phosphate + Cis-hexadec-9-enoyl-[acyl-carrier protein] (n-C16:1) → Acyl carrier protein + 1,2-dihexadec-9-enoyl-sn-glycerol 3-phosphate  (cytosol)
   Genes: WP_092062837.1

35. CDP-diacylglycerol synthetase (n-C16:1), EC 2.7.7.41
   CTP + H+ + 1,2-dihexadec-9-enoyl-sn-glycerol 3-phosphate → CDP-1,2-dihexadec-9-enoylglycerol + Diphosphate  (cytosol)
   Genes: WP_092060530.1

36. Phosphatidylglycerol synthase (n-C16:1), EC 2.7.8.5
   CDP-1,2-dihexadec-9-enoylglycerol + Glycerol 3-phosphate → CMP + H+ + Phosphatidylglycerophosphate (dihexadec-9-enoyl, n-C16:1)  (cytosol)
   Genes: WP_092062988.1

37. Phosphatidylglycerol phosphate phosphatase (n-C16:1), EC 3.1.3.27
   H2O + Phosphatidylglycerophosphate (dihexadec-9-enoyl, n-C16:1) → Phosphatidylglycerol (dihexadec-9-enoyl, n-C16:1) + Phosphate  (cytosol)
   Genes: WP_092062515.1

38. Phosphatidylserine syntase (n-C16:1), EC 2.7.8.8
   CDP-1,2-dihexadec-9-enoylglycerol + L-Serine → CMP + H+ + Phosphatidylserine (dihexadec-9-enoyl, n-C16:1)  (cytosol)

39. Phosphatidylserine decarboxylase (n-C16:1), EC 4.1.1.65
   H+ + Phosphatidylserine (dihexadec-9-enoyl, n-C16:1) → CO2 + Phosphatidylethanolamine (dihexadec-9enoyl, n-C16:1)  (cytosol)

40. Acyl-(acyl carrier protein):phosphate acyltransferase (C18:0)
   H+ + Octadecanoyl-ACP (n-C18:0ACP) + Phosphate → Acyl carrier protein + Octadecanoyl-phosphate (n-C18:0)  (cytosol)
   Genes: WP_092060674.1 or (WP_092060607.1 and WP_092060674.1)

41. Acyl-phosphate:glycerol-3-phosphate acyltransferase (C18:0)
   Glycerol 3-phosphate + Octadecanoyl-phosphate (n-C18:0) → 1-octadecanoyl-sn-glycerol 3-phosphate + H+ + Phosphate  (cytosol)
   Genes: WP_092064585.1

42. 1-octadecanoyl-sn-glycerol 3-phosphate O-acyltransferase (n-C18:0), EC 2.3.1.51
   1-octadecanoyl-sn-glycerol 3-phosphate + Octadecanoyl-ACP (n-C18:0ACP) → Acyl carrier protein + 1,2-dioctadecanoyl-sn-glycerol 3-phosphate  (cytosol)
   Genes: WP_092062837.1

43. CDP-diacylglycerol synthetase (n-C18:0), EC 2.7.7.41
   CTP + H+ + 1,2-dioctadecanoyl-sn-glycerol 3-phosphate → CDP-1,2-dioctadecanoylglycerol + Diphosphate  (cytosol)
   Genes: WP_092060530.1

44. Phosphatidylglycerol synthase (n-C18:0), EC 2.7.8.5
   CDP-1,2-dioctadecanoylglycerol + Glycerol 3-phosphate → CMP + H+ + Phosphatidylglycerophosphate (dioctadecanoyl, n-C18:0)  (cytosol)
   Genes: WP_092062988.1

45. Phosphatidylglycerol phosphate phosphatase (n-C18:0), EC 3.1.3.27
   H2O + Phosphatidylglycerophosphate (dioctadecanoyl, n-C18:0) → Phosphatidylglycerol (dioctadecanoyl, n-C18:0) + Phosphate  (cytosol)
   Genes: WP_092062515.1

46. Phosphatidylserine syntase (n-C18:0), EC 2.7.8.8
   CDP-1,2-dioctadecanoylglycerol + L-Serine → CMP + H+ + Phosphatidylserine (dioctadecanoyl, n-C18:0)  (cytosol)

47. Phosphatidylserine decarboxylase (n-C18:0), EC 4.1.1.65
   H+ + Phosphatidylserine (dioctadecanoyl, n-C18:0) → CO2 + Phosphatidylethanolamine (dioctadecanoyl, n-C18:0)  (cytosol)

48. Acyl-(acyl carrier protein):phosphate acyltransferase (C18:1)
   H+ + Cis-octadec-11-enoyl-[acyl-carrier protein] (n-C18:1) + Phosphate → Acyl carrier protein + Octadecanoyl-phosphate (n-C18:1)  (cytosol)
   Genes: WP_092060674.1 or (WP_092060607.1 and WP_092060674.1)

49. Acyl-phosphate:glycerol-3-phosphate acyltransferase (C18:1)
   Glycerol 3-phosphate + Octadecanoyl-phosphate (n-C18:1) → 1-octadec-11-enoyl-sn-glycerol 3-phosphate + H+ + Phosphate  (cytosol)
   Genes: WP_092064585.1

50. 1-octadec-7-enoyl-sn-glycerol 3-phosphate O-acyltransferase (n-C18:1), EC 2.3.1.51
   1-octadec-11-enoyl-sn-glycerol 3-phosphate + Cis-octadec-11-enoyl-[acyl-carrier protein] (n-C18:1) → Acyl carrier protein + 1,2-dioctadec-11-enoyl-sn-glycerol 3-phosphate  (cytosol)
   Genes: WP_092062837.1

51. CDP-diacylglycerol synthetase (n-C18:1), EC 2.7.7.41
   CTP + H+ + 1,2-dioctadec-11-enoyl-sn-glycerol 3-phosphate → CDP-1,2-dioctadec-11-enoylglycerol + Diphosphate  (cytosol)
   Genes: WP_092060530.1

52. Phosphatidylglycerol synthase (n-C18:1), EC 2.7.8.5
   CDP-1,2-dioctadec-11-enoylglycerol + Glycerol 3-phosphate → CMP + H+ + Phosphatidylglycerophosphate (dioctadec-11-enoyl, n-C18:1)  (cytosol)
   Genes: WP_092062988.1

53. Phosphatidylglycerol phosphate phosphatase (n-C18:1), EC 3.1.3.27
   H2O + Phosphatidylglycerophosphate (dioctadec-11-enoyl, n-C18:1) → Phosphatidylglycerol (dioctadec-11-enoyl, n-C18:1) + Phosphate  (cytosol)
   Genes: WP_092062515.1

54. Aldose reductase (acetol)
   Acetol + H+ + NADH → (R)-Propane-1,2-diol + NAD+  (cytosol)

55. Glycerophosphodiester phosphodiesterase (Glycerophosphocholine), EC 3.1.4.46
   Sn-Glycero-3-phosphocholine + H2O → Choline + Glycerol 3-phosphate + H+  (cytosol)
   Genes: WP_092065728.1

56. Glycerol-3-phosphate acyltransferase (C12:0), EC 2.3.1.15
   Dodecanoyl-ACP (n-C12:0ACP) + Glycerol 3-phosphate → 1-dodecanoyl-sn-glycerol 3-phosphate + Acyl carrier protein  (cytosol)
   Genes: WP_092060674.1 or WP_092066957.1

57. Glycerol-3-phosphate acyltransferase (C14:0), EC 2.3.1.15
   Glycerol 3-phosphate + Myristoyl-ACP (n-C14:0ACP) → 1-tetradecanoyl-sn-glycerol 3-phosphate + Acyl carrier protein  (cytosol)
   Genes: WP_092060674.1 or WP_092066957.1

58. Glycerol-3-phosphate acyltransferase (C14:1), EC 2.3.1.15
   Glycerol 3-phosphate + Cis-tetradec-7-enoyl-[acyl-carrier protein] (n-C14:1) → 1-tetradec-7-enoyl-sn-glycerol 3-phosphate + Acyl carrier protein  (cytosol)
   Genes: WP_092066957.1

59. Glycerol-3-phosphate acyltransferase (C16:0), EC 2.3.1.15
   Glycerol 3-phosphate + Palmitoyl-ACP (n-C16:0ACP) → 1-hexadecanoyl-sn-glycerol 3-phosphate + Acyl carrier protein  (cytosol)
   Genes: WP_092060674.1 or WP_092066957.1

60. Glycerol-3-phosphate acyltransferase (C16:1), EC 2.3.1.15
   Glycerol 3-phosphate + Cis-hexadec-9-enoyl-[acyl-carrier protein] (n-C16:1) → 1-hexadec-9-enoyl-sn-glycerol 3-phosphate + Acyl carrier protein  (cytosol)
   Genes: WP_092060674.1 or WP_092066957.1

61. Glycerol-3-phosphate acyltransferase (C18:0), EC 2.3.1.15
   Glycerol 3-phosphate + Octadecanoyl-ACP (n-C18:0ACP) → 1-octadecanoyl-sn-glycerol 3-phosphate + Acyl carrier protein  (cytosol)
   Genes: WP_092060674.1 or WP_092066957.1

62. Glycerol-3-phosphate acyltransferase (C18:1), EC 2.3.1.15
   Glycerol 3-phosphate + Cis-octadec-11-enoyl-[acyl-carrier protein] (n-C18:1) → 1-octadec-11-enoyl-sn-glycerol 3-phosphate + Acyl carrier protein  (cytosol)
   Genes: WP_092060674.1 or WP_092066957.1

63. Glycerol-3-phosphate dehydrogenase (NAD), EC 1.1.1.94
   Glycerol 3-phosphate + NAD+ ⇌ Dihydroxyacetone phosphate + H+ + NADH  (cytosol)
   Genes: WP_092065185.1

64. Glycerol-3-phosphate dehydrogenase (NADP), EC 1.1.1.94
   Dihydroxyacetone phosphate + H+ + NADPH → Glycerol 3-phosphate + NADP+  (cytosol)
   Genes: WP_092065185.1

65. Glycerophosphodiester phosphodiesterase (Glycerophosphoserine), EC 3.1.4.46
   Glycerophosphoserine + H2O → Glycerol 3-phosphate + H+ + L-Serine  (cytosol)
   Genes: WP_092065728.1

66. Glycerophosphodiester phosphodiesterase (Glycerophosphoglycerol), EC 3.1.4.46
   Glycerophosphoglycerol + H2O → Glycerol + Glycerol 3-phosphate + H+  (cytosol)
   Genes: WP_092065728.1

67. Glycerophosphodiester phosphodiesterase (Glycerophosphoinositol), EC 3.1.4.44
   Sn-Glycero-3-phospho-1-inositol + H2O → Glycerol 3-phosphate + H+ + Myo-Inositol  (cytosol)
   Genes: WP_092065728.1

68. Lysophospholipase L2 (2-acylglycerophosphoethanolamine, n-C16:0), EC 3.1.1.5
   2-Acyl-sn-glycero-3-phosphoethanolamine (n-C16:0) + H2O → Sn-Glycero-3-phosphoethanolamine + H+ + Hexadecanoate (n-C16:0)  (cytosol)
   Genes: WP_092063694.1

69. Glycerophosphodiester phosphodiesterase (Glycerophosphoethanolamine), EC 3.1.4.46
   Sn-Glycero-3-phosphoethanolamine + H2O → Ethanolamine + Glycerol 3-phosphate + H+  (cytosol)
   Genes: WP_092065728.1

70. Lysophospholipase L2 (2-acylglycerophosphoethanolamine, n-C16:1)
   2-Acyl-sn-glycero-3-phosphoethanolamine (n-C16:1) + H2O → Sn-Glycero-3-phosphoethanolamine + H+ + Hexadecenoate (n-C16:1)  (cytosol)
   Genes: WP_092063694.1

71. Lysophospholipase L2 (2-acylglycerophosphoethanolamine, n-C18:0), EC 3.1.1.5
   2-Acyl-sn-glycero-3-phosphoethanolamine (n-C18:0) + H2O → Sn-Glycero-3-phosphoethanolamine + H+ + Octadecanoate (n-C18:0)  (cytosol)
   Genes: WP_092063694.1

72. Phosphatidylglycerol phosphate phosphatase (periplasm, n-C14:0), EC 3.1.3.27
   H2O + Phosphatidylglycerophosphate (didodecanoyl, n-C12:0) → Phosphatidylglycerol (didodecanoyl, n-C12:0) + Phosphate  (periplasm)
   Genes: WP_092062515.1

73. Cardiolipin synthase (periplasmic, n-C12:0)
   2 Phosphatidylglycerol (didodecanoyl, n-C12:0) ⇌ Cardiolipin (tetradodecanoyl, n-C12:0) + Glycerol  (periplasm)
   Genes: WP_092065931.1

74. Cardiolipin hydrolase (periplasm, n-C12:0)
   Cardiolipin (tetradodecanoyl, n-C12:0) + H2O → H+ + 1,2-didodecanoyl-sn-glycerol 3-phosphate + Phosphatidylglycerol (didodecanoyl, n-C12:0)  (periplasm)

75. Phospholipase A2 (phosphatidate, n-C12:0) (periplasm), EC 3.1.1.4
   H2O + 1,2-didodecanoyl-sn-glycerol 3-phosphate → 1-dodecanoyl-sn-glycerol 3-phosphate + Dodecanoate (n-C12:0) + H+  (periplasm)

76. Lysophospholipase L1 (2-acylglycerophosphotidate, n-C12:0) (periplasm), EC 3.1.1.5
   1-dodecanoyl-sn-glycerol 3-phosphate + H2O → Dodecanoate (n-C12:0) + Glycerol 3-phosphate + H+  (periplasm)
   Genes: WP_092059891.1

77. Cardiolipin synthase (periplasmic, n-C14:0)
   2 Phosphatidylglycerol (ditetradecanoyl, n-C14:0) ⇌ Cardiolipin (tetratetradecanoyl, n-C14:0) + Glycerol  (periplasm)
   Genes: WP_092065931.1

78. Cardiolipin hydrolase (periplasm, n-C14:0)
   Cardiolipin (tetratetradecanoyl, n-C14:0) + H2O → H+ + 1,2-ditetradecanoyl-sn-glycerol 3-phosphate + Phosphatidylglycerol (ditetradecanoyl, n-C14:0)  (periplasm)

79. Phospholipase A2 (phosphatidate, n-C14:0) (periplasm), EC 3.1.1.4
   H2O + 1,2-ditetradecanoyl-sn-glycerol 3-phosphate → 1-tetradecanoyl-sn-glycerol 3-phosphate + H+ + Tetradecanoate (n-C14:0)  (periplasm)

80. Lysophospholipase L1 (2-acylglycerophosphotidate, n-C14:0) (periplasm), EC 3.1.1.5
   1-tetradecanoyl-sn-glycerol 3-phosphate + H2O → Glycerol 3-phosphate + H+ + Tetradecanoate (n-C14:0)  (periplasm)
   Genes: WP_092059891.1

81. Phospholipase A2 (phosphatidylglycerol, n-C14:0) (periplasm)
   H2O + Phosphatidylglycerol (ditetradecanoyl, n-C14:0) → 1-Acyl-sn-glycero-3-phosphoglycerol (n-C14:0) + H+ + Tetradecanoate (n-C14:0)  (periplasm)

82. Lysophospholipase L1 (2-acylglycerophosphoglycerol, n-C14:0) (periplasm)
   1-Acyl-sn-glycero-3-phosphoglycerol (n-C14:0) + H2O → Glycerophosphoglycerol + H+ + Tetradecanoate (n-C14:0)  (periplasm)
   Genes: WP_092059891.1

83. Cardiolipin synthase (periplasmic, n-C14:1)
   2 Phosphatidylglycerol (ditetradec-7-enoyl, n-C14:1) ⇌ Cardiolipin (tetratetradec-7-enoyl, n-C14:1) + Glycerol  (periplasm)
   Genes: WP_092065931.1

84. Cardiolipin hydrolase (periplasm, n-C14:1)
   Cardiolipin (tetratetradec-7-enoyl, n-C14:1) + H2O → H+ + 1,2-ditetradec-7-enoyl-sn-glycerol 3-phosphate + Phosphatidylglycerol (ditetradec-7-enoyl, n-C14:1)  (periplasm)

85. Phospholipase A2 (phosphatidate, n-C14:1) (periplasm), EC 3.1.1.4
   H2O + 1,2-ditetradec-7-enoyl-sn-glycerol 3-phosphate → 1-tetradec-7-enoyl-sn-glycerol 3-phosphate + H+ + Tetradecenoate (n-C14:1)  (periplasm)

86. Lysophospholipase L1 (2-acylglycerophosphotidate, n-C14:1) (periplasm), EC 3.1.1.5
   1-tetradec-7-enoyl-sn-glycerol 3-phosphate + H2O → Glycerol 3-phosphate + H+ + Tetradecenoate (n-C14:1)  (periplasm)
   Genes: WP_092059891.1

87. Cardiolipin synthase (periplasmic, n-C16:0)
   2 Phosphatidylglycerol (dihexadecanoyl, n-C16:0) ⇌ Cardiolipin (tetrahexadecanoyl, n-C16:0) + Glycerol  (periplasm)
   Genes: WP_092065931.1

88. Cardiolipin hydrolase (periplasm, n-C16:0)
   Cardiolipin (tetrahexadecanoyl, n-C16:0) + H2O → H+ + 1,2-dihexadecanoyl-sn-glycerol 3-phosphate + Phosphatidylglycerol (dihexadecanoyl, n-C16:0)  (periplasm)

89. Phospholipase A2 (phosphatidate, n-C16:0) (periplasm), EC 3.1.1.4
   H2O + 1,2-dihexadecanoyl-sn-glycerol 3-phosphate → 1-hexadecanoyl-sn-glycerol 3-phosphate + H+ + Hexadecanoate (n-C16:0)  (periplasm)

90. Lysophospholipase L1 (2-acylglycerophosphotidate, n-C16:0) (periplasm), EC 3.1.1.5
   1-hexadecanoyl-sn-glycerol 3-phosphate + H2O → Glycerol 3-phosphate + H+ + Hexadecanoate (n-C16:0)  (periplasm)
   Genes: WP_092059891.1

91. Cardiolipin synthase (periplasmic, n-C16:1)
   2 Phosphatidylglycerol (dihexadec-9-enoyl, n-C16:1) ⇌ Cardiolipin (tetrahexadec-9-enoyl, n-C16:1) + Glycerol  (periplasm)
   Genes: WP_092065931.1

92. Cardiolipin hydrolase (periplasm, n-C16:1)
   Cardiolipin (tetrahexadec-9-enoyl, n-C16:1) + H2O → H+ + 1,2-dihexadec-9-enoyl-sn-glycerol 3-phosphate + Phosphatidylglycerol (dihexadec-9-enoyl, n-C16:1)  (periplasm)

93. Phospholipase A2 (phosphatidate, n-C16:1) (periplasm)
   H2O + 1,2-dihexadec-9-enoyl-sn-glycerol 3-phosphate → 1-hexadec-9-enoyl-sn-glycerol 3-phosphate + H+ + Hexadecenoate (n-C16:1)  (periplasm)

94. Lysophospholipase L1 (2-acylglycerophosphotidate, n-C16:1) (periplasm)
   1-hexadec-9-enoyl-sn-glycerol 3-phosphate + H2O → Glycerol 3-phosphate + H+ + Hexadecenoate (n-C16:1)  (periplasm)
   Genes: WP_092059891.1

95. Cardiolipin synthase (periplasmic, n-C18:0)
   2 Phosphatidylglycerol (dioctadecanoyl, n-C18:0) ⇌ Cardiolipin (tetraoctadecanoyl, n-C18:0) + Glycerol  (periplasm)
   Genes: WP_092065931.1

96. Cardiolipin hydrolase (periplasm, n-C18:0)
   Cardiolipin (tetraoctadecanoyl, n-C18:0) + H2O → H+ + 1,2-dioctadecanoyl-sn-glycerol 3-phosphate + Phosphatidylglycerol (dioctadecanoyl, n-C18:0)  (periplasm)

97. Phospholipase A2 (phosphatidate, n-C18:0) (periplasm), EC 3.1.1.4
   H2O + 1,2-dioctadecanoyl-sn-glycerol 3-phosphate → 1-octadecanoyl-sn-glycerol 3-phosphate + H+ + Octadecanoate (n-C18:0)  (periplasm)

98. Lysophospholipase L1 (2-acylglycerophosphotidate, n-C18:0) (periplasm), EC 3.1.1.5
   1-octadecanoyl-sn-glycerol 3-phosphate + H2O → Glycerol 3-phosphate + H+ + Octadecanoate (n-C18:0)  (periplasm)
   Genes: WP_092059891.1

99. Cardiolipin synthase (periplasmic, n-C18:1)
   2 Phosphatidylglycerol (dioctadec-11-enoyl, n-C18:1) ⇌ Cardiolipin (tetraoctadec-11-enoyl, n-C18:1) + Glycerol  (periplasm)
   Genes: WP_092065931.1

100. Cardiolipin hydrolase (periplasm, n-C18:1)
   Cardiolipin (tetraoctadec-11-enoyl, n-C18:1) + H2O → H+ + 1,2-dioctadec-11-enoyl-sn-glycerol 3-phosphate + Phosphatidylglycerol (dioctadec-11-enoyl, n-C18:1)  (periplasm)

101. Phospholipase A2 (phosphatidate, n-C18:1) (periplasm)
   H2O + 1,2-dioctadec-11-enoyl-sn-glycerol 3-phosphate → 1-octadec-11-enoyl-sn-glycerol 3-phosphate + H+ + Octadecenoate (n-C18:1)  (periplasm)

102. Lysophospholipase L1 (2-acylglycerophosphotidate, n-C18:1) (periplasm)
   1-octadec-11-enoyl-sn-glycerol 3-phosphate + H2O → Glycerol 3-phosphate + H+ + Octadecenoate (n-C18:1)  (periplasm)
   Genes: WP_092059891.1

103. Phosphatidylglycerol phosphate phosphatase (periplasm, n-C14:0)
   H2O + Phosphatidylglycerophosphate (ditetradecanoyl, n-C14:0) → Phosphatidylglycerol (ditetradecanoyl, n-C14:0) + Phosphate  (periplasm)
   Genes: WP_092062515.1

104. Phosphatidylglycerol phosphate phosphatase (periplasm, n-C14:1)
   H2O + Phosphatidylglycerophosphate (ditetradec-7-enoyl, n-C14:1) → Phosphatidylglycerol (ditetradec-7-enoyl, n-C14:1) + Phosphate  (periplasm)
   Genes: WP_092062515.1

105. Phosphatidylglycerol phosphate phosphatase (periplasm, n-C16:0), EC 3.1.3.27
   H2O + Phosphatidylglycerophosphate (dihexadecanoyl, n-C16:0) → Phosphatidylglycerol (dihexadecanoyl, n-C16:0) + Phosphate  (periplasm)
   Genes: WP_092062515.1

106. Phosphatidylglycerol phosphate phosphatase (periplasm, n-C16:1), EC 3.1.3.27
   H2O + Phosphatidylglycerophosphate (dihexadec-9-enoyl, n-C16:1) → Phosphatidylglycerol (dihexadec-9-enoyl, n-C16:1) + Phosphate  (periplasm)
   Genes: WP_092062515.1

107. Phosphatidylglycerol phosphate phosphatase (periplasm, n-C18:0), EC 3.1.3.27
   H2O + Phosphatidylglycerophosphate (dioctadecanoyl, n-C18:0) → Phosphatidylglycerol (dioctadecanoyl, n-C18:0) + Phosphate  (periplasm)
   Genes: WP_092062515.1

108. Phosphatidylglycerol phosphate phosphatase (periplasm, n-C18:1), EC 3.1.3.27
   H2O + Phosphatidylglycerophosphate (dioctadec-11-enoyl, n-C18:1) → Phosphatidylglycerol (dioctadec-11-enoyl, n-C18:1) + Phosphate  (periplasm)
   Genes: WP_092062515.1

109. Phospholipase A1 (phosphatidylethanolamine, n-C12:0) (periplasm)
   H2O + Phosphatidylethanolamine (didodecanoyl, n-C12:0) → 2-Acyl-sn-glycero-3-phosphoethanolamine (n-C12:0) + Dodecanoate (n-C12:0) + H+  (periplasm)

110. Phospholipase A1 (phosphatidylethanolamine, n-C14:0) (periplasm)
   H2O + Phosphatidylethanolamine (ditetradecanoyl, n-C14:0) → 2-Acyl-sn-glycero-3-phosphoethanolamine (n-C14:0) + H+ + Tetradecanoate (n-C14:0)  (periplasm)

111. Phospholipase A1 (phosphatidylethanolamine, n-C16:0) (periplasm), EC 3.1.1.32
   H2O + Phosphatidylethanolamine (dihexadecanoyl, n-C16:0) → 2-Acyl-sn-glycero-3-phosphoethanolamine (n-C16:0) + H+ + Hexadecanoate (n-C16:0)  (periplasm)

112. Phospholipase A1 (phosphatidylethanolamine, n-C16:1) (periplasm)
   H2O + Phosphatidylethanolamine (dihexadec-9enoyl, n-C16:1) → 2-Acyl-sn-glycero-3-phosphoethanolamine (n-C16:1) + H+ + Hexadecenoate (n-C16:1)  (periplasm)

113. Phospholipase A1 (phosphatidylethanolamine, n-C18:0) (periplasm), EC 3.1.1.32
   H2O + Phosphatidylethanolamine (dioctadecanoyl, n-C18:0) → 2-Acyl-sn-glycero-3-phosphoethanolamine (n-C18:0) + H+ + Octadecanoate (n-C18:0)  (periplasm)

114. Phospholipase A1 (phosphatidylethanolamine, n-C18:1) (periplasm)
   H2O + Phosphatidylethanolamine (dioctadec-11-enoyl, n-C18:1) → 2-Acyl-sn-glycero-3-phosphoethanolamine (n-C18:1) + H+ + Octadecenoate (n-C18:1)  (periplasm)

115. Phospholipase A2 (phosphatidylethanolamine, n-C14:1) (periplasm)
   H2O + Phosphatidylethanolamine (ditetradec-7-enoyl, n-C14:1) → 1-Acyl-sn-glycero-3-phosphoethanolamine (n-C14:1) + H+ + Tetradecenoate (n-C14:1)  (periplasm)

116. Lysophospholipase L1 (2-acylglycerophosphoethanolamine, n-C14:1) (periplasm)
   1-Acyl-sn-glycero-3-phosphoethanolamine (n-C14:1) + H2O → Sn-Glycero-3-phosphoethanolamine + H+ + Tetradecenoate (n-C14:1)  (periplasm)
   Genes: WP_092059891.1

117. Sulfite reductase
   5 H+ + 3 NADH + Sulfite → 3 H2O + Hydrogen sulfide + 3 NAD+  (cytosol)

Genes: WP_092060674.1, WP_092060607.1, WP_092062837.1, WP_092064585.1, WP_092065931.1, WP_092060530.1, WP_092066957.1, WP_092065185.1, WP_092065728.1, WP_092059891.1, WP_092063694.1, WP_092062515.1, WP_092062988.1